One subsystem of Path2Models BMID000000140961, a genome-scale metabolic model of Burkholderia multivorans (strain ATCC 17616 / 249): 32 reactions and 82 genes.
The model assigns no subsystems; reactions are grouped by the KEGG pathway of their KEGG reaction, so a group may be only a fragment of its pathway. Arrows are two-way because the pipeline did not curate directions.

1. L-Phenylalanine:2-oxoglutarate aminotransferase, EC 2.6.1.1, 2.6.1.24, 2.6.1.42, 2.6.1.5, 2.6.1.57, 2.6.1.58, 2.6.1.60, 2.6.1.7, 2.6.1.9
   2-oxoglutarate + L-phenylalanine ⇌ keto-phenylpyruvate + L-glutamate  (intracellular)
   Genes: Bmul_1066 or Bmul_4268 or Bmul_0329 or Bmul_0510 or MetaCyc_GIYO_4235_MONOMER or MetaCyc_GIYO_4350_MONOMER or MetaCyc_GIYO_4971_MONOMER or MetaCyc_GIYO_790_MONOMER or MetaCyc_GIYO_1479_MONOMER or MetaCyc_GIYO_1823_MONOMER or MetaCyc_GIYO_2190_MONOMER or MetaCyc_GIYO_2209_MONOMER or MetaCyc_GIYO_3146_MONOMER

2. Phenylpyruvate:oxygen oxidoreductase (hydroxylating,decarboxylating), EC 1.13.11.27
   CO(2) + (2-hydroxyphenyl)acetate ⇌ keto-phenylpyruvate + dioxygen  (intracellular)
   Genes: Bmul_0223 or Bmul_3418 or Bmul_4226 or MetaCyc_GIYO_4277_MONOMER or MetaCyc_GIYO_5106_MONOMER or MetaCyc_GIYO_3038_MONOMER

3. (2E)-3-(3-hydroxyphenyl)prop-2-enoate,NADH:oxygen oxidoreductase (2-hydroxylating), EC 1.14.13.127
   H(+) + NADH(2-) + 3-coumarate + dioxygen ⇌ 2,3-dihydroxy-trans-cinnamate + H2O + NAD(+)  (intracellular)
   Genes: Bmul_2566 or Bmul_5805

4. Phenylacetaldehyde:NAD+ oxidoreductase, EC 1.2.1.39, 1.2.1.5
   H2O + phenylacetaldehyde + NAD(+) ⇌ 2 H(+) + NADH(2-) + phenylacetate  (intracellular)
   Genes: Bmul_3586

5. trans-cinnamate,NADH:oxygen oxidoreductase (2,3-hydroxylating), EC 1.14.12.19
   H(+) + NADH(2-) + dioxygen + (2E)-3-phenylprop-2-enoate ⇌ (2E)-3-(cis-5,6-dihydroxycyclohexa-1,3-dien-1-yl)prop-2-enoate + NAD(+)  (intracellular)
   Genes: Bmul_0616 or Bmul_0617 or Bmul_3982 or Bmul_3994 or Bmul_4954 or Bmul_4955

6. 3-(3-hydroxyphenyl)propanoate,NADH:oxygen oxidoreductase (2-hydroxylating), EC 1.14.13.127
   H2O + NAD(+) + 3-(2,3-dihydroxyphenyl)propanoate ⇌ H(+) + NADH(2-) + 3-(3-hydroxyphenyl)propanoate + dioxygen  (intracellular)
   Genes: Bmul_2566 or Bmul_5805

7. 3-phenylpropanoate,NADH:oxygen oxidoreductase (2,3-hydroxylating), EC 1.14.12.19
   H(+) + NADH(2-) + 3-phenylpropionate + dioxygen ⇌ 3-(cis-5,6-dihydroxycyclohexa-1,3-dienyl)propanoate + NAD(+)  (intracellular)
   Genes: Bmul_0616 or Bmul_0617 or Bmul_3982 or Bmul_3994 or Bmul_4954 or Bmul_4955

8. (S)-3-hydroxyacyl-CoA:NAD+ oxidoreductase, EC 1.1.1.157, 1.1.1.35
   H(+) + NADH(2-) + 3-oxoadipyl-CoA(5-) ⇌ 3-hydroxyadipyl-CoA + NAD(+)  (intracellular)
   Genes: Bmul_3590 or Bmul_4125 or Bmul_5066 or Bmul_5366 or MetaCyc_GIYO_4924_MONOMER or MetaCyc_GIYO_2680_MONOMER or MetaCyc_GIYO_6147_MONOMER

9. (3S)-3-hydroxyacyl-CoA hydro-lyase, EC 4.2.1.17
   H2O + 2,3-didehydroadipoyl-CoA ⇌ 3-hydroxyadipyl-CoA  (intracellular)
   Genes: Bmul_0393 or Bmul_2850

10. L-phenylalanine:NAD+ oxidoreductase (deaminating), EC 1.4.1.20, 1.4.1.9
   H2O + NAD(+) + L-phenylalanine ⇌ H(+) + NADH(2-) + NH4(+) + keto-phenylpyruvate  (intracellular)
   Genes: Bmul_0329 or Bmul_0510 or Bmul_1066 or Bmul_4268

11. Phenylethylalcohol:NAD+ oxidoreductase, EC 1.1.1.1, 1.1.1.90
   H(+) + NADH(2-) + phenylacetaldehyde ⇌ 2-phenylethanol + NAD(+)  (intracellular)
   Genes: MetaCyc_GIYO_3337_MONOMER or MetaCyc_GIYO_3714_MONOMER or MetaCyc_GIYO_3934_MONOMER or MetaCyc_GIYO_1738_MONOMER or MetaCyc_GIYO_5616_MONOMER or MetaCyc_GIYO_5629_MONOMER or MetaCyc_GIYO_6060_MONOMER

12. acetaldehyde:NAD+ oxidoreductase (CoA-acetylating), EC 1.2.1.10
   H(+) + NADH(2-) + acetyl-CoA(4-) ⇌ CoA + acetaldehyde + NAD(+)  (intracellular)
   Genes: MetaCyc_GIYO_3934_MONOMER

13. 4-hydroxy-2-oxopentanoate pyruvate-lyase (acetaldehyde-forming), EC 4.1.3.39
   pyruvate + acetaldehyde ⇌ 4-hydroxy-2-oxopentanoate  (intracellular)
   Genes: MetaCyc_GIYO_4135_MONOMER

14. R02601, EC 4.2.1.-, 4.2.1.80
   H2O + 2-Hydroxy-2,4-pentadienoate ⇌ 4-hydroxy-2-oxopentanoate  (intracellular)
   Genes: MetaCyc_GIYO_6113_MONOMER

15. D-phenylalanine:acceptor oxidoreductase (deaminating), EC 1.4.99.1
   H2O + D-phenylalanine zwitterion + an oxidized electron acceptor ⇌ NH4(+) + keto-phenylpyruvate + AH2  (intracellular)
   Genes: Bmul_0309 or Bmul_1359 or Bmul_2240 or Bmul_2537 or Bmul_3604 or Bmul_5266

16. 2-phenylacetamide amidohydrolase, EC 3.5.1.4
   H(+) + H2O + 2-phenylacetamide ⇌ H(+) + NH4(+) + phenylacetate  (intracellular)
   Genes: Bmul_0183 or Bmul_4003 or Bmul_5086

17. L-Phenylalanine:oxygen oxidoreductase (deaminating), EC 1.4.3.2
   H2O + dioxygen + L-phenylalanine ⇌ NH4(+) + keto-phenylpyruvate + hydrogen peroxide  (intracellular)
   Genes: Bmul_0329 or Bmul_0510 or Bmul_1066 or Bmul_4268

18. D-Phenylalanine:2-oxoglutarate aminotransferase, EC 2.6.1.21
   2-oxoglutarate + D-phenylalanine zwitterion ⇌ keto-phenylpyruvate + D-glutamate  (intracellular)
   Genes: Bmul_0412

19. L-phenylalanine:pyruvate aminotransferase, EC 2.6.1.58
   pyruvate + L-phenylalanine ⇌ keto-phenylpyruvate + L-alanine zwitterion  (intracellular)
   Genes: Bmul_0329 or Bmul_0510 or Bmul_1066 or Bmul_4268

20. Phenylacetate:CoA ligase, EC 6.2.1.-, 6.2.1.30
   diphosphate(3-) + AMP + phenylacetyl-CoA(4-) ⇌ CoA + ATP + phenylacetate  (intracellular)
   Genes: Bmul_2855 or Bmul_4126 or MetaCyc_GIYO_4376_MONOMER or MetaCyc_GIYO_378_MONOMER

21. R09840, EC 3.1.2.-
   H2O + phenylacetyl-CoA(4-) ⇌ H(+) + CoA + phenylacetate  (intracellular)
   Genes: Bmul_2854

22. Aldehyde:NADP+ oxidoreductase, EC 1.2.1.39, 1.2.1.5
   H2O + phenylacetaldehyde + NADP(+) ⇌ H(+) + H(+) + phenylacetate + NADPH  (intracellular)
   Genes: Bmul_3586

23. L-Phenylalanine,tetrahydrobiopterin:oxygen oxidoreductase (4-hydroxylating), EC 1.14.16.1
   5,6,7,8-tetrahydrobiopterin + dioxygen + L-phenylalanine ⇌ H2O + D-erythro-7,8-dihydrobiopterin + L-tyrosine zwitterion  (intracellular)
   Genes: Bmul_0078

24. L-Phenylalanine:oxygen 2-oxidoreductase (decarboxylating), EC 1.11.1.21, 1.11.1.7
   dioxygen + L-phenylalanine ⇌ CO(2) + 2-phenylacetamide  (intracellular)
   Genes: Bmul_2660

25. phenylacetyl-CoA:oxygen oxidoreductase (1,2-epoxidizing), EC 1.14.13.149
   H2O + 2-(1,2-epoxy-1,2-dihydrophenyl)acetyl-CoA + NADP(+) ⇌ H(+) + dioxygen + phenylacetyl-CoA(4-) + NADPH  (intracellular)
   Genes: Bmul_0228 or Bmul_0229 or Bmul_0230 or Bmul_0231 or Bmul_0232 or MetaCyc_GIYO_3029_MONOMER

26. N-Benzoylglycine amidohydrolase, EC 3.5.1.32
   benzoate + glycine ⇌ N-benzoylglycine + H2O  (intracellular)
   Genes: Bmul_1589 or Bmul_3358 or Bmul_3967 or Bmul_4102 or Bmul_5140 or MetaCyc_GIYO_3375_MONOMER or MetaCyc_GIYO_4399_MONOMER or MetaCyc_GIYO_4532_MONOMER or MetaCyc_GIYO_5164_MONOMER or MetaCyc_GIYO_1652_MONOMER

27. 2-(1,2-epoxy-1,2-dihydrophenyl)acetyl-CoA isomerase, EC 5.3.3.18
   oxepin-CoA ⇌ 2-(1,2-epoxy-1,2-dihydrophenyl)acetyl-CoA  (intracellular)
   Genes: Bmul_2853 or MetaCyc_GIYO_380_MONOMER

28. Succinyl-CoA:acetyl-CoA C-acyltransferase, EC 2.3.1.-, 2.3.1.16, 2.3.1.174
   CoA + 3-oxoadipyl-CoA(5-) ⇌ acetyl-CoA(4-) + succinyl-CoA(5-)  (intracellular)
   Genes: Bmul_0580

29. R09839
   CoA + 3-oxo-5,6-dehydrosuberyl-CoA ⇌ acetyl-CoA(4-) + 2,3-didehydroadipoyl-CoA  (intracellular)
   Genes: Bmul_2853

30. 4-Coumarate:CoA ligase (AMP-forming), EC 6.2.1.12
   diphosphate(3-) + AMP + 4-coumaroyl-CoA ⇌ CoA + ATP + trans-4-coumarate  (intracellular)

31. 2-oxepin-2(3H)-ylideneacetyl-CoA hydrolyase, EC 3.7.1.16
   H2O + oxepin-CoA ⇌ 3-oxo-5,6-dehydrosuberyl-CoA semialdehyde  (intracellular)

32. 3-oxo-5,6-dehydrosuberyl-CoA semialdehyde:NADP+ oxidoreductase, EC 1.17.1.7
   H2O + 3-oxo-5,6-dehydrosuberyl-CoA semialdehyde + NADP(+) ⇌ 2 H(+) + 3-oxo-5,6-dehydrosuberyl-CoA + NADPH  (intracellular)

Subsystem: Phenylalanine metabolism